Organism: Oleiphilus messinensis. Proteins placed by automatic annotation (unreviewed entries).

Sub-pathway: glutaryl-CoA from L-lysine
Step 6 of 6: dihydrolipoyllysine-residue succinyltransferase (EC 2.3.1.61). Genes: OLMES_3433 (A0A1Y0IAH9)
  N(6)-[(R)-dihydrolipoyl]-L-lysyl-[protein] + succinyl-CoA = N(6)-[(R)-S(8)-succinyldihydrolipoyl]-L-lysyl-[protein] + CoA [RHEA:15213]

Pathway: L-lysine degradation via saccharopine pathway (amino-acid degradation) in Oleiphilus messinensis.
